Cobalamin transport and metabolism - Corynebacterium epidermidicanis
KEGG pathway cei04980
Organism: Corynebacterium epidermidicanis (Prokaryotes > Bacteria > Actinomycetota > Corynebacterium)
Derived from the reference map by orthology, which does not show that the pathway is active here.
Class: Organismal Systems > Digestive system

[Interactions and regulation (reference wiring, genes placed by orthology)]
* CEPID_10275 [MMAB] activates Cob(II)alamin by binding.
* Cobamide coenzyme activates mutB/mutA.
* Cobamide coenzyme binds CEPID_06545 [MMAA].
* CEPID_06545 [MMAA] binds mutB/mutA.

[Genes]
* CEPID_10275: ATP:cob(I)alamin adenosyltransferase [K00798; EC 2.5.1.17]
* CEPID_06545: LAO/AO transport system ATPase [K07588; EC 3.6.5.-]
* mutB (CEPID_06550): methylmalonyl-CoA mutase [K01847; EC 5.4.99.2]
* mutA (CEPID_06555): methylmalonyl-CoA mutase, N-terminal domain/subunit [K01847; EC 5.4.99.2]
* metH (CEPID_06485): methionine synthase (B12-dependent) [K00548; EC 2.1.1.13]
